Organism: Saccharothrix espanaensis DSM 44229. Proteins placed by automatic annotation (unreviewed entries).

Member: enoyl-[acyl-carrier-protein] reductase (NADH) (EC 1.3.1.9). Genes: inhA (BN6_31210, K0JWJ6)
  a 2,3-saturated acyl-[ACP] + NAD(+) = a (2E)-enoyl-[ACP] + NADH + H(+) [RHEA:10240]

Pathway: mycolic acid biosynthesis (lipid metabolism) in Saccharothrix espanaensis DSM 44229.
